Menaquinone biosynthesis in Polaribacter reichenbachii

Class: Quinol/quinone metabolism. Proteins placed by automatic annotation (unreviewed entries).

Sub-pathway: menaquinol from 1,4-dihydroxy-2-naphthoate
Step 1 of 2: 1,4-dihydroxy-2-naphthoate polyprenyltransferase (EC 2.5.1.74). Genes: menA (LPB301_06050, A0A1B8U4G0)
  an all-trans-polyprenyl diphosphate + 1,4-dihydroxy-2-naphthoate + H(+) = a 2-demethylmenaquinol + CO2 + diphosphate [RHEA:26478]
Step 2 of 2: demethylmenaquinone methyltransferase (EC 2.1.1.163). Genes: menG (LPB301_13250, A0A1B8TVT2)
  a 2-demethylmenaquinol + S-adenosyl-L-methionine = a menaquinol + S-adenosyl-L-homocysteine + H(+) [RHEA:42640]

Not placed at a step:
Member: 2-succinyl-5-enolpyruvyl-6-hydroxy-3-cyclohexene-1-carboxylic-acid synthase (EC 2.2.1.9). Genes: menD (LPB301_16735, A0A1B8TPV3)
  isochorismate + 2-oxoglutarate + H(+) = 5-enolpyruvoyl-6-hydroxy-2-succinyl-cyclohex-3-ene-1-carboxylate + CO2 [RHEA:25593]
Member: 1,4-dihydroxy-2-naphthoyl-CoA synthase (EC 4.1.3.36). Genes: menB (LPB301_16720, A0A1B8TPW7)
  2-succinylbenzoyl-CoA + H(+) = 1,4-dihydroxy-2-naphthoyl-CoA + H2O [RHEA:26562]
